Organism: Halomonas elongata DSM 2581. Proteins placed by automatic annotation (unreviewed entries).

Sub-pathway: 2-amino-4-hydroxy-6-hydroxymethyl-7,8-dihydropteridine diphosphate from 7,8-dihydroneopterin triphosphate
Step 3 of 4: dihydroneopterin aldolase (EC 4.1.2.25); 7,8-dihydroneopterin epimerase (EC 5.1.99.8). Genes: folB (HELO_3476, E1V6Y1)
  7,8-dihydroneopterin = 6-hydroxymethyl-7,8-dihydropterin + glycolaldehyde [RHEA:10540]
  7,8-dihydroneopterin = 7,8-dihydromonapterin [RHEA:45328]

Sub-pathway: 7,8-dihydrofolate from 2-amino-4-hydroxy-6-hydroxymethyl-7,8-dihydropteridine diphosphate and 4-aminobenzoate
Step 1 of 2: dihydropteroate synthase (EC 2.5.1.15). Genes: folP (HELO_4143, E1VAS8)
  (7,8-dihydropterin-6-yl)methyl diphosphate + 4-aminobenzoate = 7,8-dihydropteroate + diphosphate [RHEA:19949]
Step 2 of 2: tetrahydrofolate synthase (EC 6.3.2.17); dihydrofolate synthase (EC 6.3.2.12). Genes: folC (HELO_2241, E1VB64)
  (6S)-5,6,7,8-tetrahydrofolyl-(gamma-L-Glu)(n) + L-glutamate + ATP = (6S)-5,6,7,8-tetrahydrofolyl-(gamma-L-Glu)(n+1) + ADP + phosphate + H(+) [RHEA:10580]
  7,8-dihydropteroate + L-glutamate + ATP = 7,8-dihydrofolate + ADP + phosphate + H(+) [RHEA:23584]
  10-formyltetrahydrofolyl-(gamma-L-Glu)(n) + L-glutamate + ATP = 10-formyltetrahydrofolyl-(gamma-L-Glu)(n+1) + ADP + phosphate + H(+) [RHEA:51904]
  (6R)-5,10-methylenetetrahydrofolyl-(gamma-L-Glu)(n) + L-glutamate + ATP = (6R)-5,10-methylenetetrahydrofolyl-(gamma-L-Glu)(n+1) + ADP + phosphate + H(+) [RHEA:51912]

Sub-pathway: 5,6,7,8-tetrahydrofolate from 7,8-dihydrofolate
Step 1 of 1: dihydrofolate reductase (EC 1.5.1.3). Genes: folA (HELO_1702, E1V823)
  (6S)-5,6,7,8-tetrahydrofolate + NADP(+) = 7,8-dihydrofolate + NADPH + H(+) [RHEA:15009]

Not placed at a step:
Other members. Genes: HELO_3477 (E1V6Y2), folK (HELO_4127, E1VAR2)

Pathway: tetrahydrofolate biosynthesis (cofactor biosynthesis) in Halomonas elongata DSM 2581.
